Amino acids and related molecules in Burkholderia pseudomallei K96243
Subsystem of EMBL GEMs Burkholderia pseudomallei K96243, a genome-scale metabolic model of Burkholderia pseudomallei K96243. It holds 5 reactions and 2 genes.
The model file names no subsystems; reactions are grouped by the subsystem or pathway that their identifiers have in BiGG, VMH, KEGG or MetaCyc, so a group may be only a fragment of its pathway.

reaction | equation | compartment | EC | gene rule | PMID
DAAOP: D alanyl aminopeptidase | D-Alanyl-D-alanine + H2O -> 2 D-Alanine | extracellular space | 3.4.13.22 | YP_111311.1 | -
FGLU_1: Formimidoylglutamase | H2O + N-Formimidoyl-L-glutamate -> L-Glutamate + Formamide | cytosol | 3.5.3.8 | - | -
HSTPTr: Histidinol phosphate transaminase | L-Glutamate + 3-(Imidazol-4-yl)-2-oxopropyl phosphate -> 2-Oxoglutarate + H+ + L-Histidinol phosphate | cytosol | 2.6.1.9 | YP_108324.1 | -
MMSDHir: Methylmalonate semialdehyde dehydrogenase  acylating | CoA + NAD+ + S Methylmalonate semialdehyde -> CO2 + NADH + Propanoyl-CoA | cytosol | - | - | -
RHCYS: 5 deoxyribos 5 ylhomocysteinase | H2O + S-Ribosyl-L-homocysteine -> L-Homocysteine + D-Ribose | cytosol | 4.4.1.21 | - | -